Organism: Populus trichocarpa
Source: MapMan bin assignment (PLAZA 5.0)

Genes assigned to this bin (4):
- LOC18094917 (serine/threonine-protein phosphatase BSL3)
- LOC7466263 (serine/threonine-protein phosphatase BSL1)
- LOC7481452 (serine/threonine-protein phosphatase BSL1)
- LOC7489326 (serine/threonine-protein phosphatase BSL3)

MapMan bin: Phytohormone action > brassinosteroid > perception and signal transduction > protein phosphatase (BSU/BSL)
Identifier: 11.3.2.2
Parent bin: Phytohormone action > brassinosteroid > perception and signal transduction
